Organism: Rattus norvegicus (translated from human by orthology)
Evidence: text mining, prediction, high-throughput screens or automatic expansion of pathway diagrams; not curated as such by hand

Text-mined or predicted regulation:
- Transcription factors without a cited paper, each regulates transcription of [this gene product]: A0A8I5ZMQ8 [PAZAR, ReMap, DoRothEA confidence B]; A6HL66, Fli1 [ReMap, DoRothEA confidence D]; Egr1, Esr1, Ets1, Foxa1, Prdm14, Tal1, Tfap2c [PAZAR, DoRothEA confidence D]

Target: Ebf4
Identifier: D3ZW79